# Glycerolipid metabolism - Thiomicrospira microaerophila
KEGG pathway tmh00561
Organism: Thiomicrospira microaerophila (Prokaryotes > Bacteria > other Gammaproteobacteria > Thiomicrospira)
Genes are placed on KEGG's reference pathway by orthology. The organism may not use every step.
Class: Metabolism > Lipid metabolism

Reactions
- 1-Acyl-sn-glycerol 3-phosphate => Phosphatidate. Phosphatidate + CoA <=> 1-Acyl-sn-glycerol 3-phosphate + Acyl-CoA (R02241, EC 2.3.1.51). Catalysed by 1-acyl-sn-glycerol-3-phosphate acyltransferase: JX580_03160.
- Acyl phosphate + sn-Glycerol 3-phosphate => 1-Acyl-sn-glycerol 3-phosphate. Acyl phosphate + sn-Glycerol 3-phosphate <=> 1-Acyl-sn-glycerol 3-phosphate + Orthophosphate (R12241, EC 2.3.1.275). Catalysed by acyl phosphate:glycerol-3-phosphate acyltransferase: plsY (JX580_08185).
- 1,2-Diacyl-sn-glycerol => 1,2-Diacyl-3-alpha-D-glucosyl-sn-glycerol. UDP-glucose + 1,2-Diacyl-sn-glycerol <=> UDP + 1,2-Diacyl-3-alpha-D-glucosyl-sn-glycerol (R10850, EC 2.4.1.337). Catalysed by 1,2-diacylglycerol 3-alpha-glucosyltransferase/glucuronosyltransferase: JX580_04430.
- D-Glycerate => 2-Phospho-D-glycerate. D-Glycerate + ATP <=> 2-Phospho-D-glycerate + ADP (R08572, EC 2.7.1.165). Catalysed by glycerate 2-kinase: JX580_00335.
- Acyl-[acyl-carrier protein] => Acyl phosphate. Acyl-[acyl-carrier protein] + Orthophosphate <=> Acyl phosphate + Acyl-carrier protein (R12240, EC 2.3.1.274). Catalysed by phosphate acyltransferase: plsX (JX580_02455).
